Riboflavin biosynthesis in Sporosarcina ureilytica

Class: Cofactor biosynthesis. Proteins placed by automatic annotation (unreviewed entries).

Sub-pathway: 2-hydroxy-3-oxobutyl phosphate from D-ribulose 5-phosphate
Step 1 of 1: 3,4-dihydroxy-2-butanone-4-phosphate synthase (EC 4.1.99.12); GTP cyclohydrolase II (EC 3.5.4.25). Genes: ribBA (BI350_05985, A0A1D8JEI9)
  D-ribulose 5-phosphate = (2S)-2-hydroxy-3-oxobutyl phosphate + formate + H(+) [RHEA:18457]
  GTP + 4 H2O = 2,5-diamino-6-hydroxy-4-(5-phosphoribosylamino)-pyrimidine + formate + 2 phosphate + 3 H(+) [RHEA:23704]

Sub-pathway: 5-amino-6-(D-ribitylamino)uracil from GTP
Step 2 of 4: diaminohydroxyphosphoribosylaminopyrimidine deaminase (EC 3.5.4.26); 5-amino-6-(5-phosphoribosylamino)uracil reductase (EC 1.1.1.193). Genes: BI350_05975 (A0A1D8JEM2)
  2,5-diamino-6-hydroxy-4-(5-phosphoribosylamino)-pyrimidine + H2O + H(+) = 5-amino-6-(5-phospho-D-ribosylamino)uracil + NH4(+) [RHEA:21868]
  5-amino-6-(5-phospho-D-ribitylamino)uracil + NADP(+) = 5-amino-6-(5-phospho-D-ribosylamino)uracil + NADPH + H(+) [RHEA:17845]

Sub-pathway: riboflavin from 2-hydroxy-3-oxobutyl phosphate and 5-amino-6-(D-ribitylamino)uracil
Step 1 of 2: 6,7-dimethyl-8-ribityllumazine synthase (EC 2.5.1.78). Genes: ribH (BI350_05990, A0A1D8JEJ0)
  (2S)-2-hydroxy-3-oxobutyl phosphate + 5-amino-6-(D-ribitylamino)uracil = 6,7-dimethyl-8-(1-D-ribityl)lumazine + phosphate + 2 H2O + H(+) [RHEA:26152]
